L-arginine biosynthesis in Actinoplanes awajinensis subsp. mycoplanecinus

Class: Amino-acid biosynthesis. Proteins placed by automatic annotation (unreviewed entries).

Sub-pathway: N(2)-acetyl-L-ornithine from L-glutamate
Step 1 of 4: amino-acid N-acetyltransferase (EC 2.3.1.1); glutamate N-acetyltransferase (EC 2.3.1.35). Genes: argJ (ADL15_26340, A0A101JMZ7)
  L-glutamate + acetyl-CoA = N-acetyl-L-glutamate + CoA + H(+) [RHEA:24292]
  N(2)-acetyl-L-ornithine + L-glutamate = N-acetyl-L-glutamate + L-ornithine [RHEA:15349]
Step 2 of 4: acetylglutamate kinase (EC 2.7.2.8). Genes: argB (ADL15_26345, A0A101JMW7)
  N-acetyl-L-glutamate + ATP = N-acetyl-L-glutamyl 5-phosphate + ADP [RHEA:14629]
Step 3 of 4: N-acetyl-gamma-glutamyl-phosphate reductase (EC 1.2.1.38). Genes: argC (ADL15_26335, A0A101JMW5)
  N-acetyl-L-glutamate 5-semialdehyde + phosphate + NADP(+) = N-acetyl-L-glutamyl 5-phosphate + NADPH + H(+) [RHEA:21588]
Step 4 of 4: acetylornithine transaminase (EC 2.6.1.11). Genes: argD (ADL15_26350, A0A101JN36)
  N(2)-acetyl-L-ornithine + 2-oxoglutarate = N-acetyl-L-glutamate 5-semialdehyde + L-glutamate [RHEA:18049]

Sub-pathway: carbamoyl phosphate from bicarbonate
Step 1 of 1: carbamoyl-phosphate synthase (glutamine-hydrolyzing) (EC 6.3.5.5). Genes: carA (ADL15_43220, A0A101JDF6)
  hydrogencarbonate + L-glutamine + 2 ATP + H2O = carbamoyl phosphate + L-glutamate + 2 ADP + phosphate + 2 H(+) [RHEA:18633]
  L-glutamine + H2O = L-glutamate + NH4(+) [RHEA:15889]
Step 1 of 1: carbamoyl-phosphate synthase (glutamine-hydrolyzing) (EC 6.3.5.5); carbamoyl-phosphate synthase (ammonia) (EC 6.3.4.16). Genes: carB (ADL15_43225, A0A124G836)
  hydrogencarbonate + L-glutamine + 2 ATP + H2O = carbamoyl phosphate + L-glutamate + 2 ADP + phosphate + 2 H(+) [RHEA:18633]
  hydrogencarbonate + NH4(+) + 2 ATP = carbamoyl phosphate + 2 ADP + phosphate + 2 H(+) [RHEA:18029]

Sub-pathway: L-arginine from L-ornithine and carbamoyl phosphate
Step 3 of 3: argininosuccinate lyase (EC 4.3.2.1). Genes: argH (ADL15_26390, A0A117MQA2)
  2-(N(omega)-L-arginino)succinate = fumarate + L-arginine [RHEA:24020]

Not placed at a step:
Other members. Genes: ADL15_26370 (A0A101JMW9), argR (ADL15_26360, A0A101JNQ1)
